MapMan bin: RNA biosynthesis > RNA polymerase II-dependent transcription > transcription co-activation > MEDIATOR complex > middle module > component MED10
Species: Selaginella moellendorffii
Database: MapMan bin assignment (PLAZA 5.0)
Identifier: 15.3.4.4.2.4
Parent bin: RNA biosynthesis > RNA polymerase II-dependent transcription > transcription co-activation > MEDIATOR complex > middle module

Genes assigned to this bin (1):
- SMO301G0053
